Organism: Aquitalea magnusonii. Proteins placed by automatic annotation (unreviewed entries).

Sub-pathway: 2-hydroxy-3-oxobutyl phosphate from D-ribulose 5-phosphate
Step 1 of 1: 3,4-dihydroxy-2-butanone-4-phosphate synthase (EC 4.1.99.12). Genes: ribB (DFR38_12119, A0A318J475), ribB (DFR38_10271, A0A318JHZ5), ribB (DFR38_10321, A0A318JK48), ribB (DLM_2002, A0A3G9GCN5), ribB (DLM_1528, A0A3G9GHL2), ribB (DLM_4354, A0A3G9GNV8)
  D-ribulose 5-phosphate = (2S)-2-hydroxy-3-oxobutyl phosphate + formate + H(+) [RHEA:18457]

Sub-pathway: 5-amino-6-(D-ribitylamino)uracil from GTP
Step 1 of 4: GTP cyclohydrolase II (EC 3.5.4.25). Genes: ribA (DFR38_10596, A0A318JL94), ribA (DLM_0755, A0A3G9GFK4)
  GTP + 4 H2O = 2,5-diamino-6-hydroxy-4-(5-phosphoribosylamino)-pyrimidine + formate + 2 phosphate + 3 H(+) [RHEA:23704]
Step 2 of 4: diaminohydroxyphosphoribosylaminopyrimidine deaminase (EC 3.5.4.26); 5-amino-6-(5-phosphoribosylamino)uracil reductase (EC 1.1.1.193). Genes: DFR38_112106 (A0A318J8V2), DLM_0462 (A0A3G9GDF9)
  2,5-diamino-6-hydroxy-4-(5-phosphoribosylamino)-pyrimidine + H2O + H(+) = 5-amino-6-(5-phospho-D-ribosylamino)uracil + NH4(+) [RHEA:21868]
  5-amino-6-(5-phospho-D-ribitylamino)uracil + NADP(+) = 5-amino-6-(5-phospho-D-ribosylamino)uracil + NADPH + H(+) [RHEA:17845]

Sub-pathway: riboflavin from 2-hydroxy-3-oxobutyl phosphate and 5-amino-6-(D-ribitylamino)uracil
Step 1 of 2: 6,7-dimethyl-8-ribityllumazine synthase (EC 2.5.1.78). Genes: ribH (DLM_2001, A0A0F3KRU3), ribH (DFR38_10270, A0A318JL14)
  (2S)-2-hydroxy-3-oxobutyl phosphate + 5-amino-6-(D-ribitylamino)uracil = 6,7-dimethyl-8-(1-D-ribityl)lumazine + phosphate + 2 H2O + H(+) [RHEA:26152]

Pathway: riboflavin biosynthesis (cofactor biosynthesis) in Aquitalea magnusonii.
